# Glyma.14G084700 targets

Organism: Glycine max
Source: PlantRegMap
Method: promoter scan with the factor's binding motif, no further support

Genes with the motif in their promoter (1774):
Glyma.08G215800 Glyma.09G087100 Glyma.15G204900 Glyma.13G028700 Glyma.13G336700 Glyma.06G069200 Glyma.19G107600 Glyma.06G127400 Glyma.08G013600 Glyma.06G031700 Glyma.18G067400 Glyma.01G021600 Glyma.18G191000 Glyma.15G241500 Glyma.19G082600 Glyma.13G041400 Glyma.19G240300 Glyma.19G235900 Glyma.04G166100 Glyma.03G146800 Glyma.18G108500 Glyma.08G025200 Glyma.02G062700 Glyma.16G084000 Glyma.08G195200
Glyma.12G112200 Glyma.01G219900 Glyma.05G179200 Glyma.18G201500 Glyma.08G206600 Glyma.10G205900 Glyma.14G102400 Glyma.11G014400 Glyma.16G180400 Glyma.04G236500 Glyma.15G190300 Glyma.12G129800 Glyma.10G031200 Glyma.10G125000 Glyma.05G053400 Glyma.18G107200 Glyma.20G096800 Glyma.17G232100 Glyma.08G019700 Glyma.19G068200 Glyma.07G019000 Glyma.13G127400 Glyma.13G025400 Glyma.03G023900 Glyma.16G070400
Glyma.06G263000 Glyma.01G130700 Glyma.06G303100 Glyma.16G185400 Glyma.13G204200 Glyma.19G128700 Glyma.02G304400 Glyma.15G001400 Glyma.13G022500 Glyma.10G269700 Glyma.13G069500 Glyma.02G106700 Glyma.02G162900 Glyma.14G009500 Glyma.10G059800 Glyma.01G154300 Glyma.19G163800 Glyma.19G105700 Glyma.17G219300 Glyma.09G244700 Glyma.10G280200 Glyma.15G005000 Glyma.06G226200 Glyma.16G104400 Glyma.06G230700
Glyma.09G095500 Glyma.16G097100 Glyma.17G065000 Glyma.08G107100 Glyma.16G062800 Glyma.01G077900 Glyma.U044200 Glyma.14G016300 Glyma.20G080300 Glyma.18G087100 Glyma.07G204900 Glyma.01G083600 Glyma.11G055800 Glyma.05G092600 Glyma.05G198400 Glyma.20G005700 Glyma.12G063700 Glyma.14G009400 Glyma.02G113900 Glyma.06G158500 Glyma.11G232900 Glyma.03G122000 Glyma.13G277300 Glyma.04G117600 Glyma.17G170900
Glyma.07G173500 Glyma.08G321400 Glyma.11G136600 Glyma.12G114800 Glyma.11G240700 Glyma.19G239600 Glyma.18G243700 Glyma.08G262900 Glyma.03G097200 Glyma.09G104100 Glyma.09G266200 Glyma.02G151300 Glyma.16G193500 Glyma.06G212700 Glyma.01G180600 Glyma.05G238800 Glyma.10G245300 Glyma.10G220500 Glyma.07G255300 Glyma.08G215700 Glyma.12G235400 Glyma.08G100200 Glyma.04G030100 Glyma.11G096200 Glyma.08G281000
Glyma.10G015600 Glyma.10G079100 Glyma.11G181600 Glyma.13G201500 Glyma.07G202300 Glyma.17G221300 Glyma.06G041700 Glyma.13G029600 Glyma.08G028200 Glyma.03G204300 Glyma.20G162400 Glyma.15G066500 Glyma.06G016100 Glyma.12G009900 Glyma.05G072800 Glyma.03G232500 Glyma.12G189700 Glyma.04G059400 Glyma.13G355600 Glyma.03G238000 Glyma.18G177300 Glyma.14G021900 Glyma.16G146200 Glyma.02G022800 Glyma.03G227200
Glyma.20G182500 Glyma.15G150000 Glyma.09G086400 Glyma.17G092800 Glyma.10G105900 Glyma.11G172800 Glyma.14G084500 Glyma.02G039300 Glyma.13G232900 Glyma.16G173500 Glyma.09G200000 Glyma.13G274200 Glyma.01G162600 Glyma.19G243400 Glyma.10G099200 Glyma.16G095700 Glyma.08G199200 Glyma.03G176600 Glyma.02G102900 Glyma.03G062800 Glyma.06G132000 Glyma.04G097600 Glyma.05G210500 Glyma.12G119800 Glyma.18G111900
Glyma.12G100600 Glyma.14G029600 Glyma.13G366400 Glyma.02G063200 Glyma.05G150600 Glyma.14G125700 Glyma.19G088800 Glyma.16G051200 Glyma.09G061800 Glyma.13G360400 Glyma.10G236900 Glyma.20G144300 Glyma.03G124000 Glyma.09G238300 Glyma.09G086300 Glyma.03G124400 Glyma.07G078100 Glyma.04G025600 Glyma.13G201700 Glyma.04G122800 Glyma.10G232200 Glyma.07G059700 Glyma.14G188100 Glyma.08G205200 Glyma.15G093100
Glyma.08G102800 Glyma.14G104600 Glyma.05G046000 Glyma.18G210000 Glyma.08G171200 Glyma.02G186900 Glyma.17G248900 Glyma.04G001200 Glyma.09G233100 Glyma.04G019200 Glyma.20G127700 Glyma.06G130200 Glyma.08G054200 Glyma.10G218300 Glyma.11G100000 Glyma.13G010400 Glyma.17G212000 Glyma.13G363200 Glyma.08G110400 Glyma.09G137800 Glyma.19G100400 Glyma.11G208400 Glyma.16G066800 Glyma.20G061800 Glyma.19G177800
Glyma.13G358800 Glyma.13G371800 Glyma.08G077800 Glyma.09G085500 Glyma.13G087500 Glyma.17G045900 Glyma.09G222800 Glyma.06G100400 Glyma.08G210500 Glyma.10G275100 Glyma.18G050000 Glyma.05G198600 Glyma.03G176800 Glyma.14G084800 Glyma.17G156600 Glyma.19G155800 Glyma.19G040400 Glyma.13G242800 Glyma.15G137700 Glyma.10G220000 Glyma.08G349700 Glyma.12G099800 Glyma.08G308300 Glyma.09G265200 Glyma.20G166200
Glyma.17G215100 Glyma.10G238300 Glyma.10G288900 Glyma.01G189500 Glyma.U014100 Glyma.14G156100 Glyma.12G164300 Glyma.03G055600 Glyma.10G020300 Glyma.20G043100 Glyma.20G156200 Glyma.07G046500 Glyma.06G202400 Glyma.03G067600 Glyma.13G233200 Glyma.04G039100 Glyma.20G222200 Glyma.08G003400 Glyma.09G186800 Glyma.01G052400 Glyma.01G072600 Glyma.09G276500 Glyma.02G072000 Glyma.18G221400 Glyma.20G065600
Glyma.19G126200 Glyma.08G039000 Glyma.01G056200 Glyma.09G070900 Glyma.10G269900 Glyma.20G237100 Glyma.05G229900 Glyma.02G010600 Glyma.11G055700 Glyma.13G135900 Glyma.13G222900 Glyma.09G107300 Glyma.18G164600 Glyma.08G343800 Glyma.12G132400 Glyma.01G231100 Glyma.01G072100 Glyma.11G243700 Glyma.18G251900 Glyma.19G060100 Glyma.13G270100 Glyma.07G206700 Glyma.03G167700 Glyma.13G120000 Glyma.09G141800
Glyma.16G162200 Glyma.20G077300 Glyma.06G074300 Glyma.01G017200 Glyma.14G013300 Glyma.19G175000 Glyma.14G175000 Glyma.13G073900 Glyma.13G172000 Glyma.12G133100 Glyma.11G164600 Glyma.06G274200 Glyma.07G184100 Glyma.17G213300 Glyma.17G058200 Glyma.19G165100 Glyma.13G013600 Glyma.17G055400 Glyma.13G159100 Glyma.11G070500 Glyma.08G211300 Glyma.20G196400 Glyma.07G263100 Glyma.16G141900 Glyma.18G064600
Glyma.13G035800 Glyma.18G189300 Glyma.07G094000 Glyma.09G059800 Glyma.18G040200 Glyma.U033200 Glyma.13G349400 Glyma.09G140900 Glyma.02G159600 Glyma.18G125100 Glyma.03G059300 Glyma.06G188800 Glyma.06G181700 Glyma.18G031700 Glyma.13G038700 Glyma.18G248300 Glyma.17G157100 Glyma.03G233500 Glyma.07G268300 Glyma.11G234600 Glyma.20G140100 Glyma.04G052400 Glyma.03G246600 Glyma.15G018500 Glyma.07G201100
Glyma.04G212000 Glyma.15G136400 Glyma.13G174100 Glyma.12G088100 Glyma.11G237700 Glyma.02G078500 Glyma.01G182700 Glyma.09G123400 Glyma.09G101700 Glyma.13G192700 Glyma.08G077000 Glyma.13G041800 Glyma.04G012200 Glyma.04G055000 Glyma.12G091500 Glyma.09G012600 Glyma.14G127700 Glyma.01G079200 Glyma.19G238900 Glyma.08G274800 Glyma.07G199900 Glyma.14G143000 Glyma.02G038300 Glyma.12G081800 Glyma.08G350700
Glyma.07G172100 Glyma.15G216500 Glyma.02G143200 Glyma.16G066200 Glyma.05G041300 Glyma.15G166500 Glyma.17G104900 Glyma.14G108000 Glyma.01G168200 Glyma.02G232500 Glyma.10G109400 Glyma.12G123900 Glyma.02G203500 Glyma.01G224900 Glyma.19G052100 Glyma.08G199900 Glyma.09G013600 Glyma.16G184300 Glyma.11G075700 Glyma.18G183900 Glyma.06G064800 Glyma.04G027700 Glyma.16G174500 Glyma.14G125600 Glyma.08G276700
Glyma.15G122800 Glyma.04G040100 Glyma.09G141500 Glyma.19G092900 Glyma.16G211700 Glyma.12G218000 Glyma.13G148600 Glyma.16G181800 Glyma.17G068200 Glyma.19G180200 Glyma.09G236700 Glyma.11G004700 Glyma.06G323200 Glyma.18G275600 Glyma.20G154500 Glyma.16G174400 Glyma.13G312000 Glyma.09G057700 Glyma.10G180400 Glyma.07G210000 Glyma.16G154200 Glyma.17G058900 Glyma.06G114600 Glyma.18G163000 Glyma.18G198100
Glyma.09G133500 Glyma.06G264500 Glyma.05G054700 Glyma.03G080800 Glyma.19G005000 Glyma.10G260500 Glyma.03G177100 Glyma.15G035600 Glyma.08G301800 Glyma.04G079100 Glyma.18G137900 Glyma.10G271800 Glyma.09G268000 Glyma.09G222300 Glyma.01G108900 Glyma.06G217200 Glyma.09G053800 Glyma.14G026600 Glyma.11G201000 Glyma.11G059500 Glyma.07G187500 Glyma.01G115100 Glyma.06G125200 Glyma.11G037500 Glyma.20G119600
Glyma.06G090100 Glyma.16G112400 Glyma.12G038300 Glyma.05G025400 Glyma.06G079300 Glyma.17G080600 Glyma.01G175100 Glyma.14G034600 Glyma.19G142600 Glyma.01G153900 Glyma.16G218400 Glyma.03G215700 Glyma.19G249000 Glyma.17G084000 Glyma.13G049500 Glyma.01G118300 Glyma.05G027700 Glyma.15G207800 Glyma.02G132500 Glyma.10G141200 Glyma.05G101300 Glyma.20G099900 Glyma.U041600 Glyma.08G242700 Glyma.11G140100
Glyma.04G022700 Glyma.13G027100 Glyma.10G081000 Glyma.18G042700 Glyma.16G187600 Glyma.19G135000 Glyma.19G008900 Glyma.13G189400 Glyma.19G232700 Glyma.16G155100 Glyma.03G113000 Glyma.15G075600 Glyma.15G241800 Glyma.08G293200 Glyma.10G068200 Glyma.16G036200 Glyma.10G027000 Glyma.20G016100 Glyma.16G101400 Glyma.02G023600 Glyma.15G089600 Glyma.14G162300 Glyma.02G207000 Glyma.15G108900 Glyma.05G012300
Glyma.13G246700 Glyma.13G330100 Glyma.14G094900 Glyma.02G053600 Glyma.02G012100 Glyma.01G125500 Glyma.U015700 Glyma.08G230200 Glyma.15G126700 Glyma.04G079300 Glyma.20G176100 Glyma.10G140900 Glyma.19G247300 Glyma.06G035100 Glyma.18G057700 Glyma.11G001100 Glyma.16G102300 Glyma.15G226000 Glyma.19G129000 Glyma.09G018900 Glyma.12G003500 Glyma.01G121600 Glyma.16G003000 Glyma.10G111300 Glyma.17G079300
Glyma.13G334200 Glyma.05G062200 Glyma.17G036600 Glyma.08G165600 Glyma.12G054600 Glyma.04G191200 Glyma.18G181100 Glyma.01G112300 Glyma.11G084800 Glyma.01G195000 Glyma.10G244200 Glyma.15G044100 Glyma.17G226800 Glyma.18G254200 Glyma.19G110800 Glyma.17G117600 Glyma.13G280900 Glyma.14G116200 Glyma.10G297600 Glyma.07G191900 Glyma.05G130200 Glyma.02G285200 Glyma.16G140000 Glyma.11G228000 Glyma.01G176800
Glyma.04G197600 Glyma.08G213700 Glyma.07G022200 Glyma.19G080000 Glyma.06G157400 Glyma.09G014600 Glyma.19G032900 Glyma.06G137800 Glyma.11G061000 Glyma.17G002100 Glyma.11G153700 Glyma.07G088300 Glyma.02G142600 Glyma.17G250200 Glyma.17G199700 Glyma.12G148100 Glyma.07G237400 Glyma.06G107100 Glyma.10G222800 Glyma.15G159100 Glyma.13G177800 Glyma.07G058700 Glyma.10G181300 Glyma.09G245200 Glyma.01G027300
Glyma.12G183000 Glyma.10G202000 Glyma.12G108700 Glyma.04G095700 Glyma.09G157200 Glyma.17G146000 Glyma.18G072600 Glyma.16G134800 Glyma.11G043100 Glyma.20G075400 Glyma.18G118000 Glyma.03G068000 Glyma.14G171600 Glyma.03G216700 Glyma.02G181200 Glyma.09G105400 Glyma.20G139700 Glyma.13G204300 Glyma.04G192300 Glyma.02G280700 Glyma.07G124100 Glyma.20G247900 Glyma.15G064300 Glyma.16G099000 Glyma.17G238100
Glyma.03G064900 Glyma.16G044300 Glyma.13G102000 Glyma.04G099300 Glyma.13G021700 Glyma.07G259200 Glyma.18G029000 Glyma.15G003100 Glyma.08G018100 Glyma.07G224000 Glyma.10G022300 Glyma.03G237100 Glyma.17G054900 Glyma.01G235800 Glyma.13G365500 Glyma.12G235500 Glyma.11G122400 Glyma.01G038000 Glyma.16G069400 Glyma.17G217400 Glyma.06G093000 Glyma.03G124200 Glyma.11G168600 Glyma.11G206600 Glyma.16G034300
Glyma.01G114100 Glyma.15G272800 Glyma.01G205000 Glyma.13G208200 Glyma.01G167800 Glyma.20G159600 Glyma.01G108800 Glyma.04G175100 Glyma.05G117200 Glyma.08G304400 Glyma.12G222500 Glyma.05G087600 Glyma.01G000800 Glyma.07G072800 Glyma.08G122400 Glyma.07G227300 Glyma.11G062200 Glyma.14G004600 Glyma.10G090100 Glyma.07G120000 Glyma.06G081000 Glyma.14G044100 Glyma.09G166700 Glyma.16G144300 Glyma.08G252600
Glyma.15G272500 Glyma.18G210300 Glyma.15G211600 Glyma.06G306800 Glyma.09G003000 Glyma.18G233800 Glyma.07G268400 Glyma.04G167900 Glyma.12G057300 Glyma.07G113400 Glyma.13G249900 Glyma.14G185200 Glyma.04G037400 Glyma.02G241400 Glyma.18G085900 Glyma.02G009600 Glyma.19G035000 Glyma.17G024100 Glyma.10G079400 Glyma.12G145700 Glyma.19G116600 Glyma.19G226000 Glyma.07G145200 Glyma.18G151800 Glyma.08G345500
Glyma.09G226900 Glyma.06G206400 Glyma.08G181000 Glyma.08G265300 Glyma.18G026800 Glyma.15G243000 Glyma.06G124300 Glyma.11G145400 Glyma.11G239000 Glyma.01G133900 Glyma.10G273500 Glyma.02G184700 Glyma.10G122200 Glyma.12G153300 Glyma.08G313100 Glyma.19G076400 Glyma.16G187800 Glyma.01G016500 Glyma.08G359700 Glyma.17G044600 Glyma.16G051400 Glyma.17G006000 Glyma.10G020200 Glyma.16G097600 Glyma.12G190000
Glyma.02G104200 Glyma.08G362500 Glyma.17G162400 Glyma.19G056100 Glyma.01G101700 Glyma.08G047700 Glyma.08G219700 Glyma.12G221100 Glyma.01G188300 Glyma.02G148400 Glyma.11G105100 Glyma.06G223400 Glyma.20G067500 Glyma.06G198200 Glyma.19G185000 Glyma.04G055900 Glyma.08G019100 Glyma.07G101500 Glyma.13G016400 Glyma.19G072400 Glyma.01G062200 Glyma.10G158500 Glyma.12G182000 Glyma.05G046600 Glyma.11G104100
Glyma.11G051900 Glyma.03G131300 Glyma.06G037300 Glyma.09G144700 Glyma.05G012000 Glyma.19G165400 Glyma.13G190100 Glyma.17G070100 Glyma.19G206100 Glyma.05G201200 Glyma.11G185200 Glyma.09G273800 Glyma.02G188800 Glyma.07G195000 Glyma.17G254900 Glyma.08G354000 Glyma.06G274800 Glyma.03G049900 Glyma.12G110200 Glyma.11G215600 Glyma.20G083100 Glyma.14G167500 Glyma.04G236900 Glyma.12G167900 Glyma.12G013800
Glyma.13G329200 Glyma.02G165400 Glyma.11G071800 Glyma.05G143900 Glyma.16G113800 Glyma.20G056800 Glyma.07G069900 Glyma.13G296200 Glyma.11G036300 Glyma.18G061900 Glyma.18G239400 Glyma.13G009300 Glyma.11G120100 Glyma.14G163400 Glyma.04G200900 Glyma.01G113300 Glyma.18G185700 Glyma.18G207600 Glyma.05G152100 Glyma.08G145200 Glyma.09G072600 Glyma.05G052000 Glyma.08G126100 Glyma.15G125200 Glyma.03G249700
Glyma.17G219700 Glyma.17G097200 Glyma.03G178800 Glyma.19G260300 Glyma.17G038000 Glyma.19G103200 Glyma.05G151100 Glyma.16G203700 Glyma.08G106300 Glyma.16G133100 Glyma.01G018400 Glyma.20G016600 Glyma.06G159900 Glyma.09G235000 Glyma.14G147800 Glyma.18G281100 Glyma.11G119500 Glyma.10G280600 Glyma.01G180400 Glyma.19G254600 Glyma.12G219500 Glyma.01G011400 Glyma.03G080400 Glyma.11G126400 Glyma.17G159700
Glyma.13G060900 Glyma.13G077600 Glyma.09G107900 Glyma.11G228400 Glyma.10G241900 Glyma.01G162900 Glyma.09G031300 Glyma.13G329300 Glyma.05G159300 Glyma.20G048000 Glyma.08G072200 Glyma.16G052400 Glyma.04G001400 Glyma.01G043100 Glyma.19G220000 Glyma.15G040800 Glyma.17G091200 Glyma.03G239900 Glyma.12G024900 Glyma.07G045400 Glyma.14G088200 Glyma.05G149400 Glyma.13G046000 Glyma.11G007900 Glyma.13G175800
Glyma.03G256100 Glyma.19G075500 Glyma.10G073400 Glyma.06G042600 Glyma.20G037300 Glyma.14G115900 Glyma.04G198800 Glyma.20G166400 Glyma.11G042200 Glyma.20G163900 Glyma.14G138500 Glyma.02G102300 Glyma.09G138900 Glyma.09G106100 Glyma.06G186300 Glyma.15G047500 Glyma.17G098200 Glyma.06G045400 Glyma.08G058300 Glyma.18G224900 Glyma.20G155300 Glyma.19G253300 Glyma.09G010000 Glyma.05G016100 Glyma.15G039500
Glyma.06G325800 Glyma.20G130000 Glyma.16G186700 Glyma.11G040000 Glyma.15G210200 Glyma.08G192500 Glyma.06G040500 Glyma.15G009700 Glyma.15G219300 Glyma.01G001300 Glyma.18G242400 Glyma.06G245300 Glyma.01G054300 Glyma.09G168800 Glyma.04G203700 Glyma.10G088500 Glyma.02G136400 Glyma.09G083600 Glyma.13G290900 Glyma.13G160100 Glyma.12G152900 Glyma.12G155900 Glyma.08G269700 Glyma.14G212300 Glyma.19G072600
Glyma.08G281200 Glyma.17G098000 Glyma.15G156600 Glyma.05G042800 Glyma.16G215700 Glyma.19G136600 Glyma.09G126500 Glyma.15G057100 Glyma.04G169100 Glyma.18G018300 Glyma.19G130300 Glyma.18G269100 Glyma.01G080600 Glyma.15G057000 Glyma.19G231900 Glyma.12G237000 Glyma.10G068600 Glyma.12G165000 Glyma.11G098100 Glyma.07G155900 Glyma.10G012600 Glyma.09G021500 Glyma.13G245600 Glyma.08G159200 Glyma.13G020100
Glyma.01G111300 Glyma.12G000800 Glyma.18G140300 Glyma.17G087300 Glyma.09G168000 Glyma.13G299600 Glyma.07G117100 Glyma.12G097200 Glyma.03G171800 Glyma.18G099300 Glyma.05G191600 Glyma.19G054300 Glyma.08G227300 Glyma.03G053500 Glyma.11G154000 Glyma.14G084900 Glyma.08G004600 Glyma.12G134700 Glyma.03G206600 Glyma.14G013400 Glyma.08G174400 Glyma.07G053400 Glyma.13G300700 Glyma.16G112300 Glyma.09G141200
Glyma.02G139800 Glyma.19G102600 Glyma.13G190000 Glyma.15G173600 Glyma.13G018100 Glyma.06G169000 Glyma.18G216400 Glyma.11G153500 Glyma.07G165800 Glyma.14G163500 Glyma.05G028600 Glyma.05G081200 Glyma.12G066300 Glyma.20G070300 Glyma.01G142700 Glyma.13G156000 Glyma.04G155000 Glyma.06G000900 Glyma.09G137100 Glyma.05G199300 Glyma.15G229300 Glyma.14G132500 Glyma.16G157300 Glyma.12G125400 Glyma.01G219700
Glyma.05G059700 Glyma.13G175900 Glyma.02G241500 Glyma.16G191700 Glyma.04G057700 Glyma.09G034600 Glyma.15G191800 Glyma.09G062100 Glyma.08G183800 Glyma.08G194200 Glyma.01G209600 Glyma.01G224200 Glyma.11G179000 Glyma.12G065800 Glyma.12G139600 Glyma.18G054600 Glyma.18G078100 Glyma.16G031700 Glyma.U022600 Glyma.05G187800 Glyma.17G014000 Glyma.08G068400 Glyma.02G024800 Glyma.18G185100 Glyma.02G242800
Glyma.05G202600 Glyma.18G156700 Glyma.09G151300 Glyma.12G188900 Glyma.07G156700 Glyma.16G053100 Glyma.08G305300 Glyma.18G194500 Glyma.17G256100 Glyma.02G172500 Glyma.01G088100 Glyma.03G094800 Glyma.17G228000 Glyma.08G256700 Glyma.13G004300 Glyma.08G043000 Glyma.09G249100 Glyma.11G044600 Glyma.01G225900 Glyma.02G119000 Glyma.10G107000 Glyma.05G220400 Glyma.06G186000 Glyma.02G272000 Glyma.09G123600
Glyma.10G050900 Glyma.08G007300 Glyma.10G224200 Glyma.01G134800 Glyma.01G241700 Glyma.15G218100 Glyma.02G292700 Glyma.18G197900 Glyma.04G183300 Glyma.08G044800 Glyma.06G240600 Glyma.13G219100 Glyma.14G158400 Glyma.18G153800 Glyma.06G114500 Glyma.07G011000 Glyma.07G066500 Glyma.06G118400 Glyma.03G194700 Glyma.11G108300 Glyma.05G248500 Glyma.15G019800 Glyma.06G099200 Glyma.09G278400 Glyma.15G233700
Glyma.09G076200 Glyma.14G064300 Glyma.18G288400 Glyma.14G043100 Glyma.18G028800 Glyma.05G170300 Glyma.19G003400 Glyma.18G181000 Glyma.14G193600 Glyma.10G240300 Glyma.13G052200 Glyma.19G063400 Glyma.04G163700 Glyma.19G226900 Glyma.02G075600 Glyma.14G104800 Glyma.20G042800 Glyma.18G114700 Glyma.10G237200 Glyma.08G213600 Glyma.04G166000 Glyma.01G081500 Glyma.03G187300 Glyma.05G211300 Glyma.11G190200
Glyma.16G183400 Glyma.13G066800 Glyma.10G264700 Glyma.01G031000 Glyma.17G130700 Glyma.12G137100 Glyma.02G266400 Glyma.12G084200 Glyma.07G077000 Glyma.04G189900 Glyma.13G134800 Glyma.17G200000 Glyma.06G311100 Glyma.06G108900 Glyma.15G016000 Glyma.01G148800 Glyma.07G253000 Glyma.10G020600 Glyma.02G251300 Glyma.04G046100 Glyma.10G109000 Glyma.06G098700 Glyma.03G103100 Glyma.05G146500 Glyma.12G022100
Glyma.04G099100 Glyma.13G180500 Glyma.18G028700 Glyma.11G230300 Glyma.06G027900 Glyma.11G225900 Glyma.03G182400 Glyma.06G007700 Glyma.01G186200 Glyma.19G208200 Glyma.12G171600 Glyma.08G304700 Glyma.04G248500 Glyma.06G176600 Glyma.01G103200 Glyma.18G226200 Glyma.09G272700 Glyma.02G060100 Glyma.06G307600 Glyma.11G148100 Glyma.14G142300 Glyma.06G106000 Glyma.07G264300 Glyma.12G022300 Glyma.04G102900
Glyma.15G203000 Glyma.10G173500 Glyma.04G004500 Glyma.10G151500 Glyma.04G029200 Glyma.09G142100 Glyma.11G225100 Glyma.04G041200 Glyma.15G182100 Glyma.04G074700 Glyma.09G034500 Glyma.08G078800 Glyma.20G246000 Glyma.08G216400 Glyma.15G201200 Glyma.20G032800 Glyma.09G175900 Glyma.19G034100 Glyma.16G195700 Glyma.07G207000 Glyma.16G075600 Glyma.02G029300 Glyma.19G097200 Glyma.10G145800 Glyma.08G210100
Glyma.16G195000 Glyma.17G070200 Glyma.10G066100 Glyma.11G253600 Glyma.10G020400 Glyma.19G090900 Glyma.16G102800 Glyma.10G113200 Glyma.20G048500 Glyma.03G034700 Glyma.06G038500 Glyma.16G036500 Glyma.02G187300 Glyma.09G141300 Glyma.19G176900 Glyma.16G002200 Glyma.03G247700 Glyma.08G255900 Glyma.11G010600 Glyma.13G162200 Glyma.07G083600 Glyma.05G157600 Glyma.10G125100 Glyma.10G201900 Glyma.12G130900
Glyma.10G062200 Glyma.20G114700 Glyma.01G116100 Glyma.U013400 Glyma.18G090500 Glyma.12G210000 Glyma.19G246100 Glyma.19G062900 Glyma.03G008600 Glyma.13G064600 Glyma.17G057500 Glyma.02G166600 Glyma.15G119600 Glyma.12G085400 Glyma.16G058400 Glyma.20G009900 Glyma.06G042800 Glyma.19G091100 Glyma.09G159100 Glyma.15G219600 Glyma.03G018200 Glyma.20G022300 Glyma.16G041000 Glyma.09G183700 Glyma.19G197000
Glyma.02G139300 Glyma.09G000200 Glyma.11G105400 Glyma.14G097800 Glyma.16G056100 Glyma.01G220800 Glyma.14G184700 Glyma.03G014700 Glyma.07G064800 Glyma.10G174100 Glyma.15G120200 Glyma.07G273000 Glyma.20G237000 Glyma.19G147100 Glyma.06G021000 Glyma.09G123800 Glyma.09G106000 Glyma.14G203700 Glyma.10G005400 Glyma.16G201500 Glyma.07G164400 Glyma.19G150200 Glyma.03G058900 Glyma.20G079400 Glyma.17G049000
Glyma.01G244700 Glyma.01G238900 Glyma.08G355700 Glyma.03G229000 Glyma.02G024600 Glyma.05G173600 Glyma.08G017700 Glyma.11G055100 Glyma.18G076200 Glyma.14G060800 Glyma.10G151200 Glyma.11G254500 Glyma.02G132700 Glyma.08G200600 Glyma.12G025200 Glyma.08G222300 Glyma.16G053600 Glyma.01G206800 Glyma.05G001500 Glyma.01G231400 Glyma.17G210500 Glyma.12G119000 Glyma.18G236400 Glyma.08G268600 Glyma.10G143900
Glyma.06G136000 Glyma.19G085100 Glyma.14G096800 Glyma.20G060400 Glyma.18G026600 Glyma.14G217000 Glyma.13G265800 Glyma.06G226300 Glyma.19G079900 Glyma.09G025200 Glyma.03G062300 Glyma.03G149700 Glyma.06G142900 Glyma.18G251700 Glyma.11G045500 Glyma.10G260800 Glyma.11G011100 Glyma.06G286100 Glyma.10G167200 Glyma.04G154900 Glyma.20G069900 Glyma.06G260200 Glyma.09G055300 Glyma.U006400 Glyma.07G217400
Glyma.02G173200 Glyma.18G177000 Glyma.07G257600 Glyma.11G037800 Glyma.09G199000 Glyma.13G228100 Glyma.06G090800 Glyma.20G212600 Glyma.11G059200 Glyma.01G143300 Glyma.04G080100 Glyma.05G056200 Glyma.07G141000 Glyma.07G185800 Glyma.07G266000 Glyma.10G150000 Glyma.07G239500 Glyma.20G015600 Glyma.09G196200 Glyma.02G277800 Glyma.15G046200 Glyma.20G076600 Glyma.02G230000 Glyma.18G003200 Glyma.19G059500
Glyma.15G045000 Glyma.05G037000 Glyma.14G025800 Glyma.05G095900 Glyma.11G228300 Glyma.18G009800 Glyma.18G180200 Glyma.03G055200 Glyma.01G097300 Glyma.16G052500 Glyma.19G205500 Glyma.15G256800 Glyma.20G219300 Glyma.18G031400 Glyma.16G190800 Glyma.16G154000 Glyma.12G236000 Glyma.U006200 Glyma.17G117000 Glyma.18G254400 Glyma.15G138900 Glyma.13G020400 Glyma.15G056900 Glyma.12G213800 Glyma.15G031900
Glyma.03G025400 Glyma.08G001600 Glyma.20G105200 Glyma.02G153600 Glyma.17G014200 Glyma.18G221700 Glyma.13G367900 Glyma.17G235400 Glyma.06G293000 Glyma.13G266200 Glyma.03G259900 Glyma.06G320100 Glyma.11G252000 Glyma.11G047100 Glyma.02G138200 Glyma.03G034600 Glyma.13G262400 Glyma.06G291200 Glyma.16G222300 Glyma.01G145700 Glyma.11G013300 Glyma.04G054900 Glyma.09G101300 Glyma.11G054400 Glyma.09G146400
Glyma.14G156200 Glyma.19G075800 Glyma.U025500 Glyma.04G168300 Glyma.04G203500 Glyma.05G094200 Glyma.14G088300 Glyma.U025900 Glyma.12G033200 Glyma.11G007500 Glyma.11G018200 Glyma.08G164700 Glyma.02G138300 Glyma.17G135900 Glyma.14G223400 Glyma.06G294100 Glyma.08G320500 Glyma.03G041300 Glyma.01G220500 Glyma.17G170000 Glyma.14G146100 Glyma.10G133300 Glyma.16G217800 Glyma.09G141400 Glyma.06G066700
Glyma.06G194800 Glyma.02G181400 Glyma.06G020900 Glyma.06G270900 Glyma.13G354400 Glyma.01G140600 Glyma.09G042400 Glyma.17G188500 Glyma.04G008500 Glyma.04G069600 Glyma.03G184800 Glyma.07G081600 Glyma.02G310500 Glyma.10G269400 Glyma.07G123900 Glyma.01G107100 Glyma.09G258800 Glyma.04G209600 Glyma.06G133600 Glyma.06G275600 Glyma.15G045600 Glyma.13G309900 Glyma.17G065100 Glyma.20G148800 Glyma.16G099100
Glyma.09G139300 Glyma.16G158500 Glyma.08G150300 Glyma.12G013400 Glyma.12G082300 Glyma.07G163400 Glyma.01G242000 Glyma.20G190200 Glyma.20G233800 Glyma.06G323300 Glyma.08G299500 Glyma.17G188700 Glyma.10G119200 Glyma.09G172600 Glyma.19G160600 Glyma.13G356400 Glyma.03G205000 Glyma.04G083100 Glyma.11G146900 Glyma.14G071400 Glyma.19G134400 Glyma.20G177200 Glyma.02G041600 Glyma.18G093100 Glyma.03G037100
Glyma.15G119300 Glyma.19G057300 Glyma.08G084600 Glyma.19G232500 Glyma.11G004800 Glyma.15G139900 Glyma.14G027400 Glyma.07G227400 Glyma.08G199100 Glyma.12G142700 Glyma.11G010000 Glyma.14G067700 Glyma.18G233700 Glyma.04G135600 Glyma.06G155700 Glyma.07G168700 Glyma.13G332900 Glyma.08G286600 Glyma.10G109200 Glyma.18G146200 Glyma.10G132700 Glyma.17G169800 Glyma.18G190400 Glyma.11G017300 Glyma.04G189400
Glyma.08G022200 Glyma.15G000200 Glyma.05G114500 Glyma.07G272200 Glyma.09G204800 Glyma.15G024500 Glyma.09G038800 Glyma.18G220200 Glyma.01G197100 Glyma.18G198200 Glyma.14G071500 Glyma.04G121900 Glyma.05G012700 Glyma.12G088000 Glyma.10G064000 Glyma.06G060300 Glyma.11G162300 Glyma.06G290500 Glyma.13G069400 Glyma.09G096700 Glyma.17G064200 Glyma.01G103600 Glyma.11G098900 Glyma.05G103600 Glyma.12G210900
Glyma.06G054900 Glyma.19G187800 Glyma.01G194800 Glyma.19G172000 Glyma.08G234400 Glyma.06G262400 Glyma.03G200500 Glyma.02G155600 Glyma.06G087700 Glyma.10G163200 Glyma.04G208500 Glyma.14G061500 Glyma.01G024100 Glyma.10G177600 Glyma.15G104700 Glyma.15G231600 Glyma.06G257100 Glyma.18G180800 Glyma.20G218300 Glyma.02G300700 Glyma.01G098300 Glyma.05G045700 Glyma.12G165500 Glyma.11G205200 Glyma.03G198600
Glyma.09G165600 Glyma.12G153000 Glyma.20G106100 Glyma.20G106600 Glyma.08G149800 Glyma.13G078800 Glyma.09G066400 Glyma.20G201000 Glyma.16G116300 Glyma.20G016400 Glyma.10G122100 Glyma.05G004900 Glyma.03G213400 Glyma.05G194200 Glyma.08G305500 Glyma.11G240900 Glyma.16G139500 Glyma.19G246500 Glyma.07G107700 Glyma.03G000700 Glyma.13G134600 Glyma.02G074400 Glyma.05G059500 Glyma.13G120900 Glyma.02G028300
Glyma.12G235800 Glyma.09G001300 Glyma.07G237000 Glyma.19G050200 Glyma.09G165800 Glyma.11G175000 Glyma.15G277400 Glyma.15G105300 Glyma.19G099800 Glyma.19G027600 Glyma.09G104200 Glyma.20G055500 Glyma.02G137300 Glyma.14G060900 Glyma.08G039200 Glyma.10G269800 Glyma.07G205700 Glyma.03G078700 Glyma.05G247300 Glyma.04G074400 Glyma.19G178500 Glyma.18G210200 Glyma.08G201700 Glyma.11G010800 Glyma.10G206700
Glyma.12G094600 Glyma.18G113800 Glyma.14G129600 Glyma.11G101300 Glyma.03G218800 Glyma.17G181900 Glyma.05G187400 Glyma.02G250900 Glyma.08G067100 Glyma.18G206300 Glyma.19G212200 Glyma.05G035600 Glyma.05G191500 Glyma.14G208300 Glyma.08G105900 Glyma.05G230000 Glyma.19G065200 Glyma.12G039000 Glyma.16G159100 Glyma.06G322300 Glyma.02G019000 Glyma.19G164400 Glyma.17G231300 Glyma.11G044500 Glyma.12G226800
Glyma.08G145600 Glyma.05G110500 Glyma.06G004700 Glyma.05G195200 Glyma.05G102000 Glyma.01G019500 Glyma.10G247500 Glyma.09G022100 Glyma.07G045100 Glyma.19G118300 Glyma.19G172300 Glyma.17G108000 Glyma.01G117700 Glyma.06G097600 Glyma.08G068600 Glyma.18G103000 Glyma.19G095900 Glyma.15G013500 Glyma.18G276200 Glyma.06G149900 Glyma.15G213800 Glyma.03G242800 Glyma.17G162200 Glyma.06G212600 Glyma.16G186500
Glyma.16G091200 Glyma.07G273300 Glyma.10G156500 Glyma.20G045000 Glyma.17G194900 Glyma.03G258200 Glyma.13G287800 Glyma.14G166500 Glyma.19G107700 Glyma.01G118700 Glyma.16G126300 Glyma.02G102200 Glyma.04G098300 Glyma.15G138600 Glyma.03G018300 Glyma.20G199700 Glyma.18G283400 Glyma.12G075600 Glyma.13G103200 Glyma.05G060900 Glyma.16G165600 Glyma.04G140300 Glyma.18G112000 Glyma.13G291300 Glyma.06G174100
Glyma.19G127700 Glyma.03G004700 Glyma.09G258900 Glyma.19G084900 Glyma.03G206400 Glyma.08G173500 Glyma.10G229000 Glyma.08G112200 Glyma.10G187000 Glyma.05G069500 Glyma.18G179400 Glyma.04G172000 Glyma.02G283600 Glyma.07G089900 Glyma.09G244900 Glyma.15G057800 Glyma.10G036200 Glyma.18G069700 Glyma.05G235700 Glyma.03G011400 Glyma.05G107900 Glyma.08G271300 Glyma.02G097600 Glyma.09G144900 Glyma.06G207900
Glyma.02G122100 Glyma.02G151600 Glyma.U019500 Glyma.18G174900 Glyma.02G098700 Glyma.18G040500 Glyma.12G143100 Glyma.18G154900 Glyma.04G142100 Glyma.08G268700 Glyma.13G327600 Glyma.02G126700 Glyma.10G154200 Glyma.02G187100 Glyma.10G015000 Glyma.06G167900 Glyma.01G178600 Glyma.08G277500 Glyma.16G164000 Glyma.11G082000 Glyma.08G081800 Glyma.19G108000 Glyma.11G014500 Glyma.13G012400 Glyma.04G186800
Glyma.03G116400 Glyma.13G095200 Glyma.16G011000 Glyma.12G108800 Glyma.09G155300 Glyma.14G136000 Glyma.01G118200 Glyma.07G213600 Glyma.05G197200 Glyma.06G132900 Glyma.03G076200 Glyma.19G144000 Glyma.01G072900 Glyma.02G066500 Glyma.17G048700 Glyma.19G172700 Glyma.06G183600 Glyma.08G318500 Glyma.06G081400 Glyma.06G090900 Glyma.10G270200 Glyma.06G014100 Glyma.16G046500 Glyma.15G198700 Glyma.13G081400
Glyma.08G225700 Glyma.16G001700 Glyma.06G174500 Glyma.05G242600 Glyma.10G199200 Glyma.15G168400 Glyma.12G155500 Glyma.17G186600 Glyma.18G131900 Glyma.14G162700 Glyma.02G127200 Glyma.13G176900 Glyma.07G236300 Glyma.04G107300 Glyma.04G093100 Glyma.11G228700 Glyma.11G010900 Glyma.02G245800 Glyma.06G165200 Glyma.14G040800 Glyma.19G240900 Glyma.14G204900 Glyma.11G009900 Glyma.18G092000 Glyma.11G200700
Glyma.10G041600 Glyma.17G024500 Glyma.03G214800 Glyma.05G153300 Glyma.08G066600 Glyma.04G046400 Glyma.11G154200 Glyma.12G156500 Glyma.13G078400 Glyma.06G056300 Glyma.02G221000 Glyma.10G287500 Glyma.12G072900 Glyma.08G301400 Glyma.08G256600 Glyma.01G118900 Glyma.05G003000 Glyma.04G116700 Glyma.03G103000 Glyma.U026000 Glyma.07G125300 Glyma.10G001200 Glyma.03G111800 Glyma.12G149600 Glyma.15G245600
Glyma.16G187000 Glyma.03G132500 Glyma.16G023400 Glyma.20G021300 Glyma.11G104500 Glyma.01G208500 Glyma.20G147600 Glyma.05G147500 Glyma.10G054300 Glyma.14G144500 Glyma.02G051800 Glyma.20G051800 Glyma.08G039400 Glyma.01G037100 Glyma.06G319700 Glyma.16G172000 Glyma.01G092000 Glyma.03G161000 Glyma.02G110700 Glyma.04G098100 Glyma.02G089400 Glyma.07G248400 Glyma.06G054100 Glyma.13G184600 Glyma.10G298900
Glyma.20G141500 Glyma.10G087000 Glyma.07G132200 Glyma.07G206900 Glyma.08G317600 Glyma.06G309400 Glyma.08G287300 Glyma.07G217500 Glyma.09G029500 Glyma.09G247700 Glyma.01G020500 Glyma.17G003300 Glyma.08G341600 Glyma.02G260800 Glyma.10G095400 Glyma.08G267700 Glyma.08G267400 Glyma.08G262200 Glyma.03G059400 Glyma.04G012000 Glyma.06G113400 Glyma.19G204200 Glyma.20G124400 Glyma.18G124900
